IMP biosynthesis via de novo pathway in Streptomyces prasinopilosus

Class: Purine metabolism. Proteins placed by automatic annotation (unreviewed entries).

Sub-pathway: IMP from 5-formamido-1-(5-phospho-D-ribosyl)imidazole-4-carboxamide
Step 1 of 1: IMP cyclohydrolase (EC 3.5.4.10); phosphoribosylaminoimidazolecarboxamide formyltransferase (EC 2.1.2.3). Genes: purH (SAMN05216505_103326, A0A1G6NY15)
  IMP + H2O = 5-formamido-1-(5-phospho-D-ribosyl)imidazole-4-carboxamide [RHEA:18445]
  (6R)-10-formyltetrahydrofolate + 5-amino-1-(5-phospho-beta-D-ribosyl)imidazole-4-carboxamide = 5-formamido-1-(5-phospho-D-ribosyl)imidazole-4-carboxamide + (6S)-5,6,7,8-tetrahydrofolate [RHEA:22192]

Sub-pathway: N(1)-(5-phospho-D-ribosyl)glycinamide from 5-phospho-alpha-D-ribose 1-diphosphate
Step 1 of 2: amidophosphoribosyltransferase (EC 2.4.2.14). Genes: purF (SAMN05216505_11447, A0A1G6Z365)
  5-phospho-beta-D-ribosylamine + L-glutamate + diphosphate = 5-phospho-alpha-D-ribose 1-diphosphate + L-glutamine + H2O [RHEA:14905]
Step 2 of 2: phosphoribosylamine--glycine ligase (EC 6.3.4.13). Genes: purD (SAMN05216505_11467, A0A1G6Z4G8)
  5-phospho-beta-D-ribosylamine + glycine + ATP = N(1)-(5-phospho-beta-D-ribosyl)glycinamide + ADP + phosphate + H(+) [RHEA:17453]

Sub-pathway: N(2)-formyl-N(1)-(5-phospho-D-ribosyl)glycinamide from N(1)-(5-phospho-D-ribosyl)glycinamide (10-formyl THF route)
Step 1 of 1: phosphoribosylglycinamide formyltransferase 1 (EC 2.1.2.2). Genes: purN (SAMN05216505_103327, A0A1G6NY39)
  N(1)-(5-phospho-beta-D-ribosyl)glycinamide + (6R)-10-formyltetrahydrofolate = N(2)-formyl-N(1)-(5-phospho-beta-D-ribosyl)glycinamide + (6S)-5,6,7,8-tetrahydrofolate + H(+) [RHEA:15053]

Sub-pathway: 5-amino-1-(5-phospho-D-ribosyl)imidazole from N(2)-formyl-N(1)-(5-phospho-D-ribosyl)glycinamide
Step 1 of 2: phosphoribosylformylglycinamidine synthase (EC 6.3.5.3). Genes: purL (SAMN05216505_11452, A0A1G6Z1D1), purS (SAMN05216505_11454, A0A1G6Z1L8)
  N(2)-formyl-N(1)-(5-phospho-beta-D-ribosyl)glycinamide + L-glutamine + ATP + H2O = 2-formamido-N(1)-(5-O-phospho-beta-D-ribosyl)acetamidine + L-glutamate + ADP + phosphate + H(+) [RHEA:17129]
Step 1 of 2: phosphoribosylformylglycinamidine synthase (EC 6.3.5.3); glutaminase (EC 3.5.1.2). Genes: purQ (SAMN05216505_11453, A0A1G6Z3U0)
  N(2)-formyl-N(1)-(5-phospho-beta-D-ribosyl)glycinamide + L-glutamine + ATP + H2O = 2-formamido-N(1)-(5-O-phospho-beta-D-ribosyl)acetamidine + L-glutamate + ADP + phosphate + H(+) [RHEA:17129]
  L-glutamine + H2O = L-glutamate + NH4(+) [RHEA:15889]
Step 2 of 2: phosphoribosylformylglycinamidine cyclo-ligase (EC 6.3.3.1). Genes: purM (SAMN05216505_11446, A0A1G6Z0V0)
  2-formamido-N(1)-(5-O-phospho-beta-D-ribosyl)acetamidine + ATP = 5-amino-1-(5-phospho-beta-D-ribosyl)imidazole + ADP + phosphate + H(+) [RHEA:23032]

Sub-pathway: 5-amino-1-(5-phospho-D-ribosyl)imidazole-4-carboxylate from 5-amino-1-(5-phospho-D-ribosyl)imidazole (N5-CAIR route)
Step 1 of 2: 5-(carboxyamino)imidazole ribonucleotide synthase (EC 6.3.4.18). Genes: purK (SAMN05216505_104456, A0A1G6RB17)
  5-amino-1-(5-phospho-beta-D-ribosyl)imidazole + hydrogencarbonate + ATP = 5-carboxyamino-1-(5-phospho-D-ribosyl)imidazole + ADP + phosphate + 2 H(+) [RHEA:19317]
Step 2 of 2: 5-(carboxyamino)imidazole ribonucleotide mutase (EC 5.4.99.18). Genes: purE (SAMN05216505_104457, A0A1G6RB44)
  5-carboxyamino-1-(5-phospho-D-ribosyl)imidazole + H(+) = 5-amino-1-(5-phospho-D-ribosyl)imidazole-4-carboxylate [RHEA:13193]

Sub-pathway: 5-amino-1-(5-phospho-D-ribosyl)imidazole-4-carboxamide from 5-amino-1-(5-phospho-D-ribosyl)imidazole-4-carboxylate
Step 1 of 2: phosphoribosylaminoimidazolesuccinocarboxamide synthase (EC 6.3.2.6). Genes: purC (SAMN05216505_11463, A0A1G6Z1L9)
  5-amino-1-(5-phospho-D-ribosyl)imidazole-4-carboxylate + L-aspartate + ATP = (2S)-2-[5-amino-1-(5-phospho-beta-D-ribosyl)imidazole-4-carboxamido]succinate + ADP + phosphate + 2 H(+) [RHEA:22628]
Step 2 of 2: adenylosuccinate lyase (EC 4.3.2.2). Genes: SAMN05216505_10592 (A0A1G6RZK3)
  N(6)-(1,2-dicarboxyethyl)-AMP = fumarate + AMP [RHEA:16853]
  (2S)-2-[5-amino-1-(5-phospho-beta-D-ribosyl)imidazole-4-carboxamido]succinate = 5-amino-1-(5-phospho-beta-D-ribosyl)imidazole-4-carboxamide + fumarate [RHEA:23920]

Sub-pathway: formate from 10-formyl-5,6,7,8-tetrahydrofolate
Step 1 of 1: formyltetrahydrofolate deformylase (EC 3.5.1.10). Genes: purU (SAMN05216505_104237, A0A1G6QU12)
  (6R)-10-formyltetrahydrofolate + H2O = (6S)-5,6,7,8-tetrahydrofolate + formate + H(+) [RHEA:19833]
